Organism: Thiospirillum jenense. Proteins placed by automatic annotation (unreviewed entries).

Sub-pathway: S-adenosylmethioninamine from S-adenosyl-L-methionine
Step 1 of 1: adenosylmethionine decarboxylase (EC 4.1.1.50). Genes: speD (HUK38_06975, A0A839HIU6)
  S-adenosyl-L-methionine + H(+) = S-adenosyl 3-(methylsulfanyl)propylamine + CO2 [RHEA:15981]

Pathway: S-adenosylmethioninamine biosynthesis (amine and polyamine biosynthesis) in Thiospirillum jenense.
